MapMan bin: Protein homeostasis > proteolysis > serine-type peptidase activities > S8-class protease (subtilisin) families > protease (SBT3)
Species: Davidia involucrata
Database: MapMan bin assignment (PLAZA 5.0)
Identifier: 19.4.2.1.3
Parent bin: Protein homeostasis > proteolysis > serine-type peptidase activities > S8-class protease (subtilisin) families

Genes assigned to this bin (3):
- Dinv13484
- Dinv18456
- Dinv18767
